Organism: Mus musculus (translated from human by orthology)
Evidence: text mining, prediction, high-throughput screens or automatic expansion of pathway diagrams; not curated as such by hand

Text-mined or predicted regulation:
- Transcription factors without a cited paper, each regulates transcription of [this gene product]: Ctcf, Egr1, Ets1, Gata2 [PAZAR, DoRothEA confidence D]; Max [ENCODE-proximal]; Myc [RegNetwork, TRED, DoRothEA confidence D]

Target: Sec61b
Identifier: Q9CQS8
Protein name: Protein transport protein Sec61 subunit beta